Pathway: Xylene degradation - Austwickia sp. Fred_18-Q3-R57-64_BATAC.85v2
KEGG pathway aus00622
Organism: Austwickia sp. Fred_18-Q3-R57-64_BATAC.85v2 (Prokaryotes > Bacteria > Actinomycetota > Austwickia)
Projected from a reference pathway through KEGG orthologs, so not all of it need apply to this organism.
Class: Metabolism > Xenobiotics biodegradation and metabolism

## Reactions
  4-Hydroxy-2-oxopentanoate => Pyruvate + Acetaldehyde. Acetaldehyde + Pyruvate <=> 4-Hydroxy-2-oxopentanoate (R00750, EC 4.1.3.39). Catalysed by 4-hydroxy 2-oxovalerate aldolase: dmpG (IPK37_11685).
  Acetaldehyde <=> Acetyl-CoA. Acetaldehyde + CoA + NAD+ <=> Acetyl-CoA + NADH + H+ (R00228, EC 1.2.1.10). Catalysed by acetaldehyde dehydrogenase: IPK37_11680.
  4-Methylcatechol => 2-Hydroxy-5-methyl-cis,cis-muconic semialdehyde. 4-Methylcatechol + Oxygen <=> 2-Hydroxy-5-methyl-cis,cis-muconic semialdehyde (R05295, EC 1.13.11.2). Catalysed by catechol 2,3-dioxygenase: IPK37_11635.
  2-Hydroxy-5-methyl-cis,cis-muconic semialdehyde => 2-Hydroxy-5-methyl-cis,cis-muconate. 2-Hydroxy-5-methyl-cis,cis-muconic semialdehyde + NAD+ + H2O <=> 2-Hydroxy-5-methyl-cis,cis-muconate + NADH + H+ (R05353, EC 1.2.1.85). Catalysed by aminomuconate-semialdehyde/2-hydroxymuconate-6-semialdehyde dehydrogenase: IPK37_11700.
  2-Hydroxy-5-methyl-cis,cis-muconate <=> 2-Oxo-5-methyl-cis-muconate (R05389, EC 5.3.2.6). Catalysed by 4-oxalocrotonate tautomerase: IPK37_11695.
  2-Oxo-5-methyl-cis-muconate => 2-Hydroxy-cis-hex-2,4-dienoate. 2-Oxo-5-methyl-cis-muconate <=> 2-Hydroxy-cis-hex-2,4-dienoate + CO2 (R05374, EC 4.1.1.77). Catalysed by 2-oxo-3-hexenedioate decarboxylase: IPK37_11690.
  2-Hydroxy-5-methyl-cis,cis-muconic semialdehyde => 2-Hydroxy-cis-hex-2,4-dienoate. 2-Hydroxy-5-methyl-cis,cis-muconic semialdehyde + H2O <=> Formate + 2-Hydroxy-cis-hex-2,4-dienoate (R05865, EC 3.7.1.9). Catalysed by 2-hydroxymuconate-semialdehyde hydrolase: IPK37_03225.
  2,3-Dihydroxytoluene => 2-Hydroxy-6-keto-2,4-heptadienoate. 2,3-Dihydroxytoluene + Oxygen <=> 2-Hydroxy-6-keto-2,4-heptadienoate (R04089, EC 1.13.11.2). Catalysed by catechol 2,3-dioxygenase: IPK37_11635.
